UDP-N-acetyl-alpha-D-glucosamine biosynthesis in Brugia pahangi

Class: Nucleotide-sugar biosynthesis. Proteins placed by automatic annotation (unreviewed entries).

Sub-pathway: N-acetyl-alpha-D-glucosamine 1-phosphate from alpha-D-glucosamine 6-phosphate (route I)
Step 1 of 2: glucosamine-phosphate N-acetyltransferase (EC 2.3.1.4). Genes: BPAG_LOCUS12135 (A0A0N4TTU2)
  D-glucosamine 6-phosphate + acetyl-CoA = N-acetyl-D-glucosamine 6-phosphate + CoA + H(+) [RHEA:10292]
Step 2 of 2: phosphoacetylglucosamine mutase (EC 5.4.2.3). Genes: BPAG_LOCUS377 (A0A158PPW5)
  N-acetyl-alpha-D-glucosamine 1-phosphate = N-acetyl-D-glucosamine 6-phosphate [RHEA:23804]

Not placed at a step:
Other members. Genes: BPAG_LOCUS240 (A0A0N4SX50)
